Organism: Olea europaea
Source: MapMan bin assignment (PLAZA 5.0)

Genes assigned to this bin (1):
- Oeu005318.1

MapMan bin: RNA biosynthesis > RNA polymerase II-dependent transcription > transcription co-activation > SAGA complex > SPT recruitment module > assembly platform component TRA1
Identifier: 15.3.4.3.3.1
Parent bin: RNA biosynthesis > RNA polymerase II-dependent transcription > transcription co-activation > SAGA complex > SPT recruitment module
